Homologous recombination - Daphnia pulex (common water flea)
KEGG pathway dpx03440
Organism: Daphnia pulex (common water flea) (Eukaryotes > Animals > other Arthropods > Crustaceans)
Derived from the reference map by orthology, which does not show that the pathway is active here.
Class: Genetic Information Processing > Replication and repair

Interactions and regulation (reference wiring, genes placed by orthology)
* Key: -> activation, -| inhibition, => induced expression, =| repressed expression, --- binding, -+- dissociation, ..> indirect effect, -/- lost interaction, ... state change.
* DAPPUDRAFT_322547 [RAD50] --- DAPPUDRAFT_188962 [MRE11]
* DAPPUDRAFT_322547 [RAD50] is linked to DAPPUDRAFT_327734 [NBN] (relation type not given)
* DAPPUDRAFT_311920 [BRIP1]/DAPPUDRAFT_48831 [BRIP1] --- DAPPUDRAFT_300415 [TOPBP1]/DAPPUDRAFT_301523 [TOPBP1]
* DAPPUDRAFT_303344 [BRCA2] --- DAPPUDRAFT_327432 [SHFM1]

Genes
* DAPPUDRAFT_62500: hypothetical protein [K03111]
* DAPPUDRAFT_322547: hypothetical protein [K10866; EC 3.6.-.-]
* DAPPUDRAFT_188962: hypothetical protein [K10865]
* DAPPUDRAFT_327734: hypothetical protein [K10867]
* DAPPUDRAFT_311533: hypothetical protein [K04728; EC 2.7.11.1]
* DAPPUDRAFT_102038: hypothetical protein [K10683]
* DAPPUDRAFT_311920: hypothetical protein [K15362; EC 5.6.2.3]
* DAPPUDRAFT_48831: hypothetical protein [K15362; EC 5.6.2.3]
* DAPPUDRAFT_300415: hypothetical protein [K10728]
* DAPPUDRAFT_301523: hypothetical protein [K10728]
* DAPPUDRAFT_308966: hypothetical protein [K12173]
* DAPPUDRAFT_229214: hypothetical protein [K11864; EC 3.4.19.-]
* DAPPUDRAFT_303344: hypothetical protein [K08775]
* DAPPUDRAFT_327432: hypothetical protein [K10881]
* DAPPUDRAFT_226387: hypothetical protein [K10739]
* DAPPUDRAFT_239719: hypothetical protein [K10739]
* DAPPUDRAFT_220332: hypothetical protein [K10740]
* DAPPUDRAFT_299714: hypothetical protein [K04482]
* DAPPUDRAFT_100705: hypothetical protein [K10873]
* RAD51C (DAPPUDRAFT_242313): putative RAD51C [K10870]
* DAPPUDRAFT_300755: putative RAD51D [K10871]
* DAPPUDRAFT_5268: putative XRCC3 [K10879]
* DAPPUDRAFT_101478: hypothetical protein [K10875; EC 5.6.2.-]
* DAPPUDRAFT_106066: hypothetical protein [K10875; EC 5.6.2.-]
* DAPPUDRAFT_306273: RAD54, DNA repair and recombination protein [K10875; EC 5.6.2.-]
* DAPPUDRAFT_332470: hypothetical protein [K10875; EC 5.6.2.-]
* DAPPUDRAFT_207797: RAD54B meiotic recombination protein [K10877; EC 5.6.2.-]
* DAPPUDRAFT_317527: hypothetical protein [K02327; EC 2.7.7.7]
* DAPPUDRAFT_299981: hypothetical protein [K02328]
* DAPPUDRAFT_301562: hypothetical protein [K03504]
* DAPPUDRAFT_347587: DNA helicase bloom's syndrome protein
* DAPPUDRAFT_324341: hypothetical protein [K03165; EC 5.6.2.1]
* DAPPUDRAFT_304957: hypothetical protein [K08991; EC 3.1.22.-]
* DAPPUDRAFT_305758: hypothetical protein [K10882; EC 3.1.22.-]
* DAPPUDRAFT_95947: hypothetical protein [K10882; EC 3.1.22.-]
